L-ascorbate biosynthesis in Nocardioides terrae

Class: Cofactor biosynthesis. Proteins placed by automatic annotation (unreviewed entries).

Other members. Genes: SAMN04487968_10363 (A0A1I1FP89)
